Selenocompound metabolism - Pantoea anthophila
KEGG pathway pano00450
Organism: Pantoea anthophila (Prokaryotes > Bacteria > Enterobacteria > Pantoea)
Projected from a reference pathway through KEGG orthologs, so not all of it need apply to this organism.
Only part of this genome's gene assignments is listed here.
Class: Metabolism > Metabolism of other amino acids

## Reactions
L-Selenocysteine => L-Alanine + Hydrogen selenide. L-Selenocysteine + Reduced acceptor <=> Hydrogen selenide + L-Alanine + Acceptor (R03599, EC 4.4.1.16). Catalysed by cysteine desulfurase / selenocysteine lyase: sufS (OJ965_12670).
L-Seryl-tRNA(Sec) + Selenophosphoric acid => L-Selenocysteinyl-tRNA(Sec). L-Seryl-tRNA(Sec) + Selenophosphoric acid <=> L-Selenocysteinyl-tRNA(Sec) + Orthophosphate (R08219, EC 2.9.1.1). Catalysed by L-seryl-tRNA(Ser) seleniumtransferase: OJ965_05350.
Selenate => Adenylyl selenate. ATP + Selenate <=> Diphosphate + Adenylyl selenate (R04929, EC 2.7.7.4). Catalysed by sulfate adenylyltransferase subunit 1: cysN (OJ965_06615); sulfate adenylyltransferase subunit 2: cysD (OJ965_06610).
L-Selenocysteine => L-Selenocystathionine. O-Phosphorylhomoserine + L-Selenocysteine <=> L-Selenocystathionine + Orthophosphate (R04944, EC 2.5.1.48). Catalysed by cystathionine gamma-synthase: metB (OJ965_03410).
L-Selenocystathionine => Selenohomocysteine. L-Selenocystathionine + H2O <=> Selenohomocysteine + Ammonia + Pyruvate (R04941, EC 4.4.1.13). Catalysed by cysteine-S-conjugate beta-lyase: metC (OJ965_05750); cysteine-S-conjugate beta-lyase: OJ965_10285.
Selenohomocysteine => L-Selenomethionine. Selenohomocysteine + 5-Methyltetrahydropteroyltri-L-glutamate <=> L-Selenomethionine + Tetrahydropteroyltri-L-glutamate (R09365, EC 2.1.1.13, 2.1.1.14). Catalysed by 5-methyltetrahydrofolate--homocysteine methyltransferase: metH (OJ965_19665); 5-methyltetrahydropteroyltriglutamate--homocysteine methyltransferase: OJ965_02020, metE (OJ965_19990).
L-Selenomethionine => Methaneselenol. L-Selenomethionine + H2O <=> Methaneselenol + Ammonia + 2-Oxobutanoate (R04770, EC 4.4.1.11). Catalysed by methionine-gamma-lyase: OJ965_17490.
L-Selenomethionine => Selenomethionyl-tRNA(Met). ATP + L-Selenomethionine + tRNA(Met) <=> AMP + Diphosphate + Selenomethionyl-tRNA(Met) (R04773, EC 6.1.1.10). Catalysed by methionyl-tRNA synthetase: metG (OJ965_08855).
L-Selenocysteine => L-Selenocystathionine. O-Succinyl-L-homoserine + L-Selenocysteine <=> L-Selenocystathionine + Succinate (R04946, EC 2.5.1.48). Catalysed by cystathionine gamma-synthase: metB.
Selenite => Hydrogen selenide. Hydrogen selenide + 3 NADP+ + 3 H2O <=> Selenite + 3 NADPH + 5 H+ (R03596, EC 1.8.1.9). Catalysed by thioredoxin reductase (NADPH): trxB (OJ965_14755).
Methylselenic acid => Methaneselenol. 2 NADPH + 2 H+ + Methylselenic acid <=> 2 NADP+ + 2 H2O + Methaneselenol (R09372, EC 1.8.1.9). Catalysed by thioredoxin reductase (NADPH): trxB.
